Oxidative phosphorylation - Pyrenophora teres
KEGG pathway pte00190
Organism: Pyrenophora teres (Eukaryotes > Fungi > Ascomycetes > Dothideomycetes)
Genes are placed on KEGG's reference pathway by orthology. The organism may not use every step.
Class: Metabolism > Energy metabolism

Reactions
Succinate + Quinone => Fumarate + Hydroquinone. Quinone + Succinate <=> Hydroquinone + Fumarate (R02164, EC 1.3.5.1). Catalysed by succinate dehydrogenase (ubiquinone) flavoprotein subunit: PTT_03506, PTT_15756; succinate dehydrogenase (ubiquinone) iron-sulfur subunit: PTT_14436; succinate dehydrogenase (ubiquinone) cytochrome b560 subunit: PTT_14754; succinate dehydrogenase (ubiquinone) membrane anchor subunit: PTT_07579.
Ubiquinone + NADH + H+ => Ubiquinol + NAD+. Ubiquinone + NADH + H+ + 4 H+ <=> Ubiquinol + NAD+ + 4 H+ (R11945, EC 7.1.1.2). Catalysed by NADH dehydrogenase (ubiquinone) Fe-S protein 1: PTT_13902; NADH dehydrogenase (ubiquinone) Fe-S protein 2: PTT_10543; NADH dehydrogenase (ubiquinone) Fe-S protein 3: PTT_18588; NADH dehydrogenase (ubiquinone) Fe-S protein 7: PTT_06502; NADH dehydrogenase (ubiquinone) Fe-S protein 8: PTT_17940; NADH dehydrogenase (ubiquinone) flavoprotein 1: PTT_06938; NADH dehydrogenase (ubiquinone) flavoprotein 2: PTT_07946.
Ubiquinone + Succinate <=> Ubiquinol + Fumarate (R13223, EC 1.3.5.1). Catalysed by succinate dehydrogenase (ubiquinone) flavoprotein subunit: PTT_03506, PTT_15756; succinate dehydrogenase (ubiquinone) iron-sulfur subunit: PTT_14436.

Other genes on the map
PTT_15012: hypothetical protein [K00411; EC 7.1.1.8]
PTT_09805: ubiquinol-cytochrome c reductase cytochrome c1 subunit [K00413]
PTT_02105: ubiquinol-cytochrome c reductase core subunit 2 [K00415]
PTT_07628: ubiquinol-cytochrome c reductase subunit 6 [K00416]
PTT_18265: ubiquinol-cytochrome c reductase subunit 7 [K00417]
PTT_12084: ubiquinol-cytochrome c reductase subunit 8 [K00418]
PTT_10056: hypothetical protein [K01507; EC 3.6.1.1]
PTT_03288: hypothetical protein [K01535; EC 7.1.2.1]
PTT_17271: hypothetical protein [K01535; EC 7.1.2.1]
PTT_08271: F-type H+-transporting ATP synthase subunit e [K01549]
PTT_12424: F-type H+-transporting ATPase subunit 8 [K02125]
PTT_03619: F-type H+-transporting ATPase subunit b [K02127]
PTT_14474: F-type H+-transporting ATPase subunit c [K02128]
PTT_19731: F-type H+-transporting ATPase subunit alpha [K02132]
PTT_13892: hypothetical protein [K02133; EC 7.1.2.2]
PTT_08887: F-type H+-transporting ATPase subunit epsilon [K02135]
PTT_10546: F-type H+-transporting ATPase subunit gamma [K02136]
PTT_00968: F-type H+-transporting ATPase subunit O [K02137]
PTT_14217: F-type H+-transporting ATPase subunit d [K02138]
PTT_08516: F-type H+-transporting ATPase subunit f [K02139]
PTT_01532: F-type H+-transporting ATPase subunit g [K02140]
PTT_13106: F-type H+-transporting ATPase subunit h [K02141]
PTT_11955: F-type H+-transporting ATPase subunit j [K02142]
PTT_10337: F-type H+-transporting ATPase subunit k [K02143]
PTT_17531: V-type H+-transporting ATPase subunit H [K02144]
PTT_06684: hypothetical protein [K02145; EC 7.1.2.2]
PTT_06729: V-type H+-transporting ATPase subunit d [K02146]
PTT_12738: hypothetical protein [K02147]
PTT_09406: V-type H+-transporting ATPase subunit C [K02148]
PTT_16532: V-type H+-transporting ATPase subunit D [K02149]
PTT_12808: V-type H+-transporting ATPase subunit E [K02150]
PTT_10237: V-type H+-transporting ATPase subunit F [K02151]
PTT_14618: V-type H+-transporting ATPase subunit G [K02152]
PTT_18920: hypothetical protein [K02154]
PTT_11770: hypothetical protein [K02155]
PTT_16813: hypothetical protein [K02155]
PTT_18889: hypothetical protein [K02257; EC 2.5.1.141]
PTT_01989: cytochrome c oxidase assembly protein subunit 11 [K02258]
PTT_16219: hypothetical protein [K02259; EC 1.17.99.9]
PTT_13891: cytochrome c oxidase subunit 4 [K02263]
PTT_07840: cytochrome c oxidase subunit 5a [K02264]
PTT_14072: cytochrome c oxidase subunit 5b [K02265]
PTT_09968: cytochrome c oxidase subunit 6a [K02266]
PTT_04468: cytochrome c oxidase subunit 6b [K02267]
PTT_07193: cytochrome c oxidase subunit 7 [K02269]
PTT_17776: V-type H+-transporting ATPase 21kDa proteolipid subunit [K03661]
PTT_06966: hypothetical protein [K03885; EC 1.6.5.9]
PTT_10249: hypothetical protein [K03885; EC 1.6.5.9]
PTT_08515: NADH dehydrogenase (ubiquinone) Fe-S protein 4 [K03937]
PTT_13006: NADH dehydrogenase (ubiquinone) Fe-S protein 5 [K03938]
PTT_15580: NADH dehydrogenase (ubiquinone) 1 alpha subcomplex subunit 2 [K03946]
PTT_01976: NADH dehydrogenase (ubiquinone) 1 alpha subcomplex subunit 5 [K03949]
PTT_16251: NADH dehydrogenase (ubiquinone) 1 alpha subcomplex subunit 6 [K03950]
PTT_19530: NADH dehydrogenase (ubiquinone) 1 alpha subcomplex subunit 8 [K03952]
PTT_17471: NADH dehydrogenase (ubiquinone) 1 alpha subcomplex subunit 9 [K03953]
PTT_17939: NADH dehydrogenase (ubiquinone) 1 alpha/beta subcomplex 1, acyl-carrier protein [K03955]
PTT_19021: NADH dehydrogenase (ubiquinone) 1 beta subcomplex subunit 3 [K03959]
PTT_07637: NADH dehydrogenase (ubiquinone) 1 beta subcomplex subunit 7 [K03963]
PTT_17858: NADH dehydrogenase (ubiquinone) 1 beta subcomplex subunit 8 [K03964]
PTT_17480: NADH dehydrogenase (ubiquinone) 1 beta subcomplex subunit 9 [K03965]
PTT_00962: cytochrome c [K08738]
PTT_09080: NADH dehydrogenase (ubiquinone) 1 alpha subcomplex subunit 13 [K11353]

Modules complete in this genome
Succinate dehydrogenase (ubiquinone) (M00148)
